Organism: Xylaria flabelliformis. Proteins placed by automatic annotation (unreviewed entries).

Sub-pathway: 2-dehydro-3-deoxy-D-gluconate from pectin
Step 1 of 5: pectinesterase (EC 3.1.1.11). Genes: FHL15_008645 (A0A553HR94), FHL15_000771 (A0A553ID57)
  [(1->4)-alpha-D-galacturonosyl methyl ester](n) + n H2O = [(1->4)-alpha-D-galacturonosyl](n) + n methanol + n H(+) [RHEA:22380]

Not placed at a step:
Other members. Genes: FHL15_010282 (A0A553HLK0), FHL15_009136 (A0A553HQ22)

Pathway: pectin degradation (glycan metabolism) in Xylaria flabelliformis.
